Organism: Mus musculus (translated from human by orthology)
Evidence: text mining, prediction, high-throughput screens or automatic expansion of pathway diagrams; not curated as such by hand

Text-mined or predicted regulation:
1. Transcription factors without a cited paper, each regulates transcription of [this gene product]: Ctcf, Egr1, Fos [PAZAR, DoRothEA confidence D]; Spi1 [ARACNe-GTEx, JASPAR, PAZAR, DoRothEA confidence B]; Tead2 [ReMap, DoRothEA confidence D]

Target: Pira13
Identifier: F6PZL4